A KEGG organism pathway
Organism: Clavibacter sepedonicus (Prokaryotes > Bacteria > Actinomycetota > Clavibacter)
The steps and any description are KEGG's general ones. This genome's genes are matched to them by orthology.

[Reactions]
  Nicotinate D-ribonucleotide <=> Deamino-NAD+. ATP + Nicotinate D-ribonucleotide <=> Diphosphate + Deamino-NAD+ (R03005, EC 2.7.7.18). Catalysed by nicotinate-nucleotide adenylyltransferase: nadD (CMS1810).
  Deamino-NAD+ => NAD+. ATP + Deamino-NAD+ + Ammonia <=> AMP + Diphosphate + NAD+ (R00189, EC 6.3.1.5). Catalysed by NAD+ synthase: nadE (CMS1539).
  Succinate semialdehyde => Succinate. Succinate semialdehyde + NAD+ + H2O <=> Succinate + NADH + H+ (R00713, EC 1.2.1.16). Catalysed by succinate-semialdehyde dehydrogenase / glutarate-semialdehyde dehydrogenase: CMS0193, CMS0348.
  Succinate semialdehyde => Succinate. Succinate semialdehyde + NADP+ + H2O <=> Succinate + NADPH + H+ (R00714, EC 1.2.1.16, 1.2.1.79). Catalysed by succinate-semialdehyde dehydrogenase / glutarate-semialdehyde dehydrogenase: CMS0193, CMS0348.
  Nicotinate D-ribonucleotide <=> Nicotinate. Nicotinate D-ribonucleotide + Diphosphate + ADP + Orthophosphate <=> Nicotinate + 5-Phospho-alpha-D-ribose 1-diphosphate + ATP + H2O + H+ (R01724, EC 6.3.4.21). Catalysed by nicotinate phosphoribosyltransferase: CMS2103.
  Nicotinate D-ribonucleotide => Nicotinate D-ribonucleoside. Nicotinate D-ribonucleotide + H2O <=> Nicotinate D-ribonucleoside + Orthophosphate (R03346, EC 3.1.3.5). Catalysed by 5'-nucleotidase: CMS1446; 5'-nucleotidase: CMS0239.
  Nicotinate D-ribonucleoside <=> Nicotinate. Nicotinate D-ribonucleoside + Orthophosphate <=> Nicotinate + alpha-D-Ribose 1-phosphate + H+ (R02295, EC 2.4.2.1). Catalysed by purine-nucleoside phosphorylase: punA (CMS0607).
  Deamino-NAD+ => Nicotinate D-ribonucleotide. Deamino-NAD+ + H2O <=> AMP + Nicotinate D-ribonucleotide (R03004, EC 3.6.1.22). Catalysed by NAD+ diphosphatase: CMS1892.
  Nicotinamide => Nicotinate. Nicotinamide + H2O <=> Nicotinate + Ammonia (R01268, EC 3.5.1.19). Catalysed by nicotinamidase/pyrazinamidase: CMS0192.
  NAD+ => Nicotinamide D-ribonucleotide. NAD+ + H2O <=> AMP + Nicotinamide D-ribonucleotide (R00103, EC 3.6.1.22). Catalysed by NAD+ diphosphatase: CMS1892.
  Nicotinamide D-ribonucleotide <=> NAD+. ATP + Nicotinamide D-ribonucleotide <=> Diphosphate + NAD+ (R00137, EC 2.7.7.18). Catalysed by nicotinate-nucleotide adenylyltransferase: nadD.
  NAD+ => NADP+. ATP + NAD+ <=> ADP + NADP+ (R00104, EC 2.7.1.23). Catalysed by NAD+ kinase: ppnK (CMS1247).
  Nicotinamide D-ribonucleotide => Nicotinate D-ribonucleotide. Nicotinamide D-ribonucleotide + H2O <=> Nicotinate D-ribonucleotide + Ammonia (R02322, EC 3.5.1.42). Catalysed by nicotinamide-nucleotide amidase: CMS1205.
  Nicotinamide D-ribonucleotide => Nicotinamide-beta-riboside. Nicotinamide D-ribonucleotide + H2O <=> Nicotinamide-beta-riboside + Orthophosphate (R02323, EC 3.1.3.5). Catalysed by 5'-nucleotidase: CMS1446; 5'-nucleotidase: CMS0239.
  Nicotinamide-beta-riboside <=> Nicotinamide. Nicotinamide-beta-riboside + Orthophosphate <=> Nicotinamide + alpha-D-Ribose 1-phosphate (R02294, EC 2.4.2.1). Catalysed by purine-nucleoside phosphorylase: punA.

Name of this pathway: Nicotinate and nicotinamide metabolism - Clavibacter sepedonicus
KEGG pathway cms00760
Class: Metabolism > Metabolism of cofactors and vitamins
